Organism: Marchantia polymorpha
Source: MapMan bin assignment (MapMan store resource 538)

Receptor component GET2 (1):
mapoly0020s0159

Component GET3 (1):
mapoly0021s0093

Receptor component GET1 (1):
mapoly0007s0238

GET4-GET5 scaffold subcomplex (2):
mapoly0102s0012, mapoly0019s0063

MapMan bin: Protein translocation > endoplasmic reticulum > GET post-translational insertion system
Identifier: 23.3.2
Parent bin: Protein translocation > endoplasmic reticulum
Child terms with annotated genes: Protein translocation > endoplasmic reticulum > GET post-translational insertion system > receptor component GET2 (1); Protein translocation > endoplasmic reticulum > GET post-translational insertion system > component GET3 (1); Protein translocation > endoplasmic reticulum > GET post-translational insertion system > receptor component GET1 (1); Protein translocation > endoplasmic reticulum > GET post-translational insertion system > GET4-GET5 scaffold subcomplex (2)
